GMP biosynthesis in Mesoplasma chauliocola

Class: Purine metabolism. Proteins placed by automatic annotation (unreviewed entries).

Sub-pathway: GMP from XMP (L-Gln route)
Step 1 of 1: GMP synthase (glutamine-hydrolyzing) (EC 6.3.5.2). Genes: guaA (CK556_01880, A0A249SN56)
  XMP + L-glutamine + ATP + H2O = GMP + L-glutamate + AMP + diphosphate + 2 H(+) [RHEA:11680]
